Organism: Microbacterium testaceum. Proteins placed by automatic annotation (unreviewed entries).

Sub-pathway: CDP-diacylglycerol from sn-glycerol 3-phosphate
Step 3 of 3: phosphatidate cytidylyltransferase (EC 2.7.7.41). Genes: DC432_13670 (A0A2T7W2F1), MTE01_23930 (A0A4Y3QPT0)
  a 1,2-diacyl-sn-glycero-3-phosphate + CTP + H(+) = a CDP-1,2-diacyl-sn-glycerol + diphosphate [RHEA:16229]

Pathway: CDP-diacylglycerol biosynthesis (phospholipid metabolism) in Microbacterium testaceum.
